Organism: Vanilla planifolia
Source: MapMan bin assignment (PLAZA 5.0)

Genes assigned to this bin (1):
- HPP92_028331

MapMan bin: Lipid metabolism > lipid trafficking > endoplasmic reticulum-plastid lipid transfer > TGD lipid importer complex > permease component TGD1
Identifier: 5.8.2.2.1
Parent bin: Lipid metabolism > lipid trafficking > endoplasmic reticulum-plastid lipid transfer > TGD lipid importer complex
